Regulon: 676776406 targets
Species: Sisymbrium irio
Database: PlantRegMap
Method: promoter scan with the factor's binding motif, no further support

Genes with the motif in their promoter (425):
676724058, 676775892, 676793350, 676733324, 676699716, 676786916, 676792180, 676716772, 676750786, 676703254, 676699766, 676699734, 676741162, 676708660, 676739956, 676763164, 676695244, 676718210, 676700508, 676794906, 676697320, 676738522, 676713042, 676768788, 676734040,
676743574, 676705054, 676702710, 676699114, 676766690, 676767946, 676741610, 676706336, 676790888, 676734412, 676784822, 676719288, 676725668, 676695776, 676702726, 676776540, 676789670, 676784224, 676721892, 676707002, 676767378, 676702252, 676766374, 676792876, 676771402,
676723204, 676698336, 676710180, 676697796, 676735142, 676764812, 676712452, 676730476, 676774474, 676710304, 676770256, 676723640, 676792312, 676773676, 676708678, 676704620, 676730242, 676770918, 676741690, 676702220, 676751190, 676789114, 676756838, 676769292, 676757778,
676790768, 676722348, 676776348, 676697448, 676703170, 676697112, 676699950, 676786482, 676787112, 676776350, 676758196, 676783998, 676727686, 676736008, 676776526, 676785344, 676752608, 676697130, 676724406, 676701428, 676749902, 676698754, 676780546, 676774358, 676703296,
676697912, 676747864, 676793244, 676740754, 676698884, 676767956, 676704324, 676695702, 676747290, 676773688, 676738380, 676696938, 676727788, 676723642, 676713780, 676697822, 676791270, 676736064, 676741926, 676720594, 676695700, 676721108, 676791580, 676788448, 676702980,
676710332, 676789666, 676749052, 676745522, 676705594, 676705504, 676770078, 676703840, 676712858, 676765246, 676745288, 676779506, 676763732, 676746944, 676771056, 676792276, 676732328, 676697120, 676772618, 676713474, 676712032, 676757912, 676750856, 676719738, 676779926,
676778118, 676707362, 676708874, 676731784, 676786480, 676785336, 676737574, 676715740, 676714414, 676695876, 676774092, 676697966, 676750004, 676769188, 676705272, 676714596, 676734282, 676703210, 676711418, 676708876, 676786896, 676717462, 676769874, 676727664, 676697432,
676783576, 676716454, 676742820, 676732748, 676769902, 676717406, 676707268, 676770858, 676705736, 676709508, 676793074, 676698390, 676710124, 676791130, 676725152, 676706864, 676725230, 676698148, 676711870, 676717818, 676759232, 676713628, 676699580, 676754952, 676697382,
676717450, 676745044, 676793264, 676709046, 676773700, 676701150, 676784086, 676719486, 676790300, 676695236, 676711716, 676723082, 676742842, 676761626, 676769192, 676699812, 676732602, 676785872, 676746272, 676755108, 676696356, 676722802, 676747784, 676725130, 676766794,
676745046, 676698100, 676742688, 676794132, 676698104, 676772930, 676733372, 676775862, 676718474, 676742710, 676751858, 676740378, 676701696, 676743950, 676747636, 676770348, 676775156, 676750554, 676699074, 676779278, 676706660, 676696640, 676700546, 676723788, 676754170,
676706900, 676767376, 676728162, 676766796, 676718558, 676708608, 676785414, 676702868, 676701188, 676700262, 676722972, 676769844, 676785358, 676730166, 676749020, 676738260, 676705286, 676786044, 676715184, 676778654, 676762218, 676697974, 676752640, 676718772, 676768576,
676759758, 676696904, 676760714, 676791178, 676752634, 676697426, 676783870, 676779950, 676696566, 676752594, 676704694, 676738330, 676719266, 676722812, 676701250, 676763036, 676739608, 676735144, 676760676, 676725766, 676768334, 676733908, 676699334, 676772416, 676697412,
676794022, 676762382, 676700298, 676780822, 676779288, 676773530, 676768730, 676741860, 676776320, 676704574, 676700438, 676756786, 676779532, 676697552, 676704890, 676723146, 676758622, 676706794, 676695982, 676758966, 676773232, 676717084, 676722884, 676787952, 676713672,
676708654, 676750930, 676743948, 676716820, 676738068, 676736980, 676708676, 676712518, 676740310, 676705094, 676765318, 676779696, 676736516, 676763742, 676766098, 676787950, 676773776, 676695808, 676729110, 676713868, 676702752, 676696494, 676696692, 676707398, 676750084,
676698540, 676712164, 676696148, 676760436, 676745586, 676794224, 676791884, 676795040, 676741166, 676793672, 676740698, 676736846, 676700106, 676739460, 676740248, 676696862, 676741080, 676749738, 676722338, 676767628, 676701984, 676792990, 676760966, 676710580, 676721490,
676748022, 676725154, 676750956, 676777378, 676703658, 676695678, 676698996, 676695290, 676787346, 676751122, 676704026, 676752484, 676696606, 676755842, 676711424, 676711718, 676710282, 676741220, 676696642, 676709380, 676772458, 676763064, 676702668, 676792158, 676782322,
676738638, 676696484, 676711440, 676790840, 676727272, 676719856, 676732854, 676699206, 676705348, 676752090, 676793670, 676786444, 676700916, 676775474, 676778678, 676734490, 676747188, 676787424, 676704410, 676726962, 676703134, 676762416, 676715832, 676707902, 676758916
